Threonine and Lysine Metabolism in Geodermatophilus obscurus DSM 43160
Subsystem of EMBL GEMs Geodermatophilus obscurus DSM 43160, a genome-scale metabolic model of Geodermatophilus obscurus DSM 43160. It holds 13 reactions and 20 genes.
The model file names no subsystems; reactions are grouped by the subsystem or pathway that their identifiers have in BiGG, VMH, KEGG or MetaCyc, so a group may be only a fragment of its pathway.

1. Aspartate kinase (ASPK), EC 2.7.2.4
   L-Aspartate + ATP ⇌ 4-Phospho-L-aspartate + ADP  (cytosol)
   Genes: WP_012946727.1

2. Aspartate-semialdehyde dehydrogenase (ASAD), EC 1.2.1.11
   L-Aspartate 4-semialdehyde + NADP+ + Phosphate ⇌ 4-Phospho-L-aspartate + H+ + NADPH  (cytosol)
   Genes: WP_012946728.1

3. L-allo-threonine dehydrogenase (ATHRDHr), EC 1.1.1.381
   L-Allo-threonine + NADP+ ⇌ L-2-Amino-3-oxobutanoate + H+ + NADPH  (cytosol)
   Genes: WP_012949796.1 or WP_012950582.1

4. Homoserine dehydrogenase (NADPH) (HSDy), EC 1.1.1.3
   L-Homoserine + NADP+ ⇌ L-Aspartate 4-semialdehyde + H+ + NADPH  (cytosol)
   Genes: WP_012950141.1

5. Dihydrodipicolinate synthase (DHDPS)
   L-Aspartate 4-semialdehyde + Pyruvate → 2,3-Dihydrodipicolinate + H+ + 2 H2O  (cytosol)
   Genes: WP_012949781.1 or WP_012949937.1 or WP_081448866.1

6. Dihydrodipicolinate reductase (NADPH) (DHDPRy), EC 1.3.1.26
   2,3-Dihydrodipicolinate + H+ + NADPH → NADP+ + 2,3,4,5-Tetrahydrodipicolinate  (cytosol)
   Genes: WP_085949979.1

7. Tetrahydrodipicolinate succinylase (THDPS), EC 2.3.1.117
   H2O + Succinyl-CoA + 2,3,4,5-Tetrahydrodipicolinate → CoA + N-Succinyl-2-L-amino-6-oxoheptanedioate  (cytosol)
   Genes: WP_012947292.1 or WP_012950276.1

8. Succinyldiaminopimelate transaminase (SDPTA), EC 2.6.1.17
   2-Oxoglutarate + N-Succinyl-LL-2,6-diaminoheptanedioate ⇌ L-Glutamate + N-Succinyl-2-L-amino-6-oxoheptanedioate  (cytosol)
   Genes: WP_012946299.1 or WP_012947288.1

9. Homoserine kinase (HSK), EC 2.7.1.39
   ATP + L-Homoserine → ADP + H+ + O-Phospho-L-homoserine  (cytosol)
   Genes: WP_012950139.1

10. Threonine synthase (THRS), EC 4.2.3.1
   H2O + O-Phospho-L-homoserine → Phosphate + L-Threonine  (cytosol)
   Genes: WP_012950140.1 or WP_041241843.1

11. Succinyl-diaminopimelate desuccinylase (SDPDS), EC 3.5.1.18
   H2O + N-Succinyl-LL-2,6-diaminoheptanedioate → LL-2,6-Diaminoheptanedioate + Succinate  (cytosol)
   Genes: WP_012946997.1 or WP_049788151.1

12. Diaminopimelate epimerase (DAPE), EC 5.1.1.7
   LL-2,6-Diaminoheptanedioate ⇌ Meso-2,6-Diaminoheptanedioate  (cytosol)
   Genes: WP_012949901.1

13. Diaminopimelate decarboxylase (DAPDC), EC 4.1.1.20
   Meso-2,6-Diaminoheptanedioate + H+ → CO2 + L-Lysine  (cytosol)
   Genes: WP_012950142.1